Organism: Winogradskyella pacifica. Proteins placed by automatic annotation (unreviewed entries).

Other members. Genes: DFQ09_10966 (A0A3D9LL78)

Pathway: staphyloxanthin biosynthesis (carotenoid biosynthesis) in Winogradskyella pacifica.
